# Lipoic acid metabolism - Parachlamydia acanthamoebae
KEGG pathway puv00785
Organism: Parachlamydia acanthamoebae (Prokaryotes > Bacteria > Chlamydiota > Parachlamydia)
Projected from a reference pathway through KEGG orthologs, so not all of it need apply to this organism.
Class: Metabolism > Metabolism of cofactors and vitamins

[Pyruvate oxidation, pyruvate => acetyl-CoA (module M00307, complete in this genome)]
Step 1: Pyruvate + Thiamin diphosphate => 2-(alpha-Hydroxyethyl)thiamine diphosphate. Pyruvate + Thiamin diphosphate <=> 2-(alpha-Hydroxyethyl)thiamine diphosphate + CO2 (R00014, EC 1.2.4.1). Catalysed by pyruvate dehydrogenase E1 component subunit alpha: bkdA (PUV_02590), pdhA (PUV_19970); pyruvate dehydrogenase E1 component subunit beta: bkdB-B (PUV_02580), pdhB (PUV_19960).
Step 2: 2-(alpha-Hydroxyethyl)thiamine diphosphate + Enzyme N6-(lipoyl)lysine <=> [Dihydrolipoyllysine-residue acetyltransferase] S-acetyldihydrolipoyllysine + Thiamin diphosphate (R03270, EC 1.2.4.1). Catalysed by pyruvate dehydrogenase E1 component subunit alpha: bkdA, pdhA; pyruvate dehydrogenase E1 component subunit beta: bkdB-B, pdhB.
Step 3: [Dihydrolipoyllysine-residue acetyltransferase] S-acetyldihydrolipoyllysine => Acetyl-CoA + Enzyme N6-(dihydrolipoyl)lysine. Acetyl-CoA + Enzyme N6-(dihydrolipoyl)lysine <=> CoA + [Dihydrolipoyllysine-residue acetyltransferase] S-acetyldihydrolipoyllysine (R02569, EC 2.3.1.12). Catalysed by pyruvate dehydrogenase E2 component (dihydrolipoyllysine-residue acetyltransferase): bkdB-A (PUV_02570), pdhC (PUV_19950).
- Alternative to steps 1-3: Pyruvate => Acetyl-CoA. Pyruvate + CoA + NAD+ <=> Acetyl-CoA + CO2 + NADH + H+ (R00209, EC 1.2.1.104). Catalysed by pyruvate dehydrogenase E1 component subunit alpha: bkdA, pdhA; pyruvate dehydrogenase E1 component subunit beta: bkdB-B, pdhB; dihydrolipoyl dehydrogenase: lpdA (PUV_26040), DLD (PUV_12320); pyruvate dehydrogenase E2 component (dihydrolipoyllysine-residue acetyltransferase): bkdB-A, pdhC.
Step 4: Enzyme N6-(dihydrolipoyl)lysine <=> Enzyme N6-(lipoyl)lysine. Enzyme N6-(dihydrolipoyl)lysine + NAD+ <=> Enzyme N6-(lipoyl)lysine + NADH + H+ (R07618, EC 1.8.1.4). Catalysed by dihydrolipoyl dehydrogenase: lpdA, DLD.

[Glycine cleavage system (module M00621, complete in this genome)]
Step 1: Glycine + Lipoylprotein <=> [Protein]-S8-aminomethyldihydrolipoyllysine + CO2 (R03425, EC 1.4.4.2). Catalysed by glycine cleavage system P protein (glycine dehydrogenase) subunit 1: gcvPA (PUV_02410); glycine cleavage system P protein (glycine dehydrogenase) subunit 2: gcvPB (PUV_02420).
Step 2: [Protein]-S8-aminomethyldihydrolipoyllysine + Tetrahydrofolate <=> Dihydrolipoylprotein + 5,10-Methylenetetrahydrofolate + Ammonia (R04125, EC 2.1.2.10). Catalysed by glycine cleavage system T protein (aminomethyltransferase): gcvT (PUV_02390).
Step 3: Dihydrolipoylprotein <=> Lipoylprotein. Dihydrolipoylprotein + NAD+ <=> Lipoylprotein + NADH + H+ (R03815, EC 1.8.1.4). Catalysed by dihydrolipoyl dehydrogenase: lpdA, DLD.
Step 4: From the substrate of step 2: Glycine + Tetrahydrofolate => Ammonia + 5,10-Methylenetetrahydrofolate. Glycine + Tetrahydrofolate + NAD+ <=> 5,10-Methylenetetrahydrofolate + Ammonia + CO2 + NADH + H+ (R01221, EC 1.4.1.27). Catalysed by glycine cleavage system P protein (glycine dehydrogenase) subunit 1: gcvPA; glycine cleavage system P protein (glycine dehydrogenase) subunit 2: gcvPB; dihydrolipoyl dehydrogenase: lpdA, DLD; glycine cleavage system T protein (aminomethyltransferase): gcvT; glycine cleavage system H protein: gcvH (PUV_02400).

[Lipoic acid biosynthesis, plants and bacteria, octanoyl-ACP => dihydrolipoyl-E2/H (module M00881, partly present)]
Step 1: Octanoyl-[acp] => [Lipoyl-carrier protein E2]-N6-octanoyl-L-lysine. Reaction R12427. No gene is listed for this step.
Step 2: [Lipoyl-carrier protein E2]-N6-octanoyl-L-lysine => Enzyme N6-(dihydrolipoyl)lysine. [Lipoyl-carrier protein E2]-N6-octanoyl-L-lysine + [Fe-S] cluster scaffold protein carrying a [4Fe-4S]2+ cluster + 2 S-Adenosyl-L-methionine + 2 Reduced [2Fe-2S] ferredoxin + 8 H+ <=> Enzyme N6-(dihydrolipoyl)lysine + [Fe-S] cluster scaffold protein + 2 Hydrogen sulfide + 4 Fe2+ + 2 L-Methionine + 2 5'-Deoxyadenosine + 2 Oxidized [2Fe-2S] ferredoxin (R12423, EC 2.8.1.8). Catalysed by lipoyl synthase: lipA (PUV_26050).
Step 3: From the substrate of step 1: Octanoyl-[acp] => [Glycine cleavage system H]-N6-octanoyl-L-lysine. Reaction R12428. No gene is listed for this step.
Step 4: [Glycine cleavage system H]-N6-octanoyl-L-lysine => Dihydrolipoylprotein. [Glycine cleavage system H]-N6-octanoyl-L-lysine + [Fe-S] cluster scaffold protein carrying a [4Fe-4S]2+ cluster + 2 S-Adenosyl-L-methionine + 2 Reduced [2Fe-2S] ferredoxin + 8 H+ <=> Dihydrolipoylprotein + [Fe-S] cluster scaffold protein + 2 Hydrogen sulfide + 4 Fe2+ + 2 L-Methionine + 2 5'-Deoxyadenosine + 2 Oxidized [2Fe-2S] ferredoxin (R12424, EC 2.8.1.8). Catalysed by lipoyl synthase: lipA.

[Further reactions]
- 2-Oxoglutarate + Thiamin diphosphate => 3-Carboxy-1-hydroxypropyl-ThPP. 2-Oxoglutarate + Thiamin diphosphate <=> 3-Carboxy-1-hydroxypropyl-ThPP + CO2 (R00621, EC 1.2.4.2). Catalysed by 2-oxoglutarate dehydrogenase E1 component: sucA (PUV_12300).
- 3-Carboxy-1-hydroxypropyl-ThPP + Enzyme N6-(lipoyl)lysine <=> [Dihydrolipoyllysine-residue succinyltransferase] S-succinyldihydrolipoyllysine + Thiamin diphosphate (R03316, EC 1.2.4.2). Catalysed by 2-oxoglutarate dehydrogenase E1 component: sucA.
- [Dihydrolipoyllysine-residue succinyltransferase] S-glutaryldihydrolipoyllysine => Enzyme N6-(dihydrolipoyl)lysine + Glutaryl-CoA. Glutaryl-CoA + Enzyme N6-(dihydrolipoyl)lysine <=> CoA + [Dihydrolipoyllysine-residue succinyltransferase] S-glutaryldihydrolipoyllysine (R02571, EC 2.3.1.61). Catalysed by 2-oxoglutarate dehydrogenase E2 component (dihydrolipoamide succinyltransferase): sucB (PUV_12310).
- [Dihydrolipoyllysine-residue succinyltransferase] S-succinyldihydrolipoyllysine => Succinyl-CoA + Enzyme N6-(dihydrolipoyl)lysine. Succinyl-CoA + Enzyme N6-(dihydrolipoyl)lysine <=> CoA + [Dihydrolipoyllysine-residue succinyltransferase] S-succinyldihydrolipoyllysine (R02570, EC 2.3.1.61). Catalysed by 2-oxoglutarate dehydrogenase E2 component (dihydrolipoamide succinyltransferase): sucB.
- (R)-Lipoate => Lipoyl-AMP. ATP + (R)-Lipoate <=> Diphosphate + Lipoyl-AMP (R07770, EC 6.3.1.20). Catalysed by lipoate---protein ligase: PUV_05750, PUV_24320.
- Octanoic acid => [Lipoyl-carrier protein E2]-N6-octanoyl-L-lysine. ATP + Octanoic acid + Lipoyl-carrier protein E2 <=> [Lipoyl-carrier protein E2]-N6-octanoyl-L-lysine + AMP + Diphosphate (R12429, EC 6.3.1.20). Catalysed by lipoate---protein ligase: PUV_05750, PUV_24320.
- (R)-Lipoate => Lipoylprotein. ATP + (R)-Lipoate + Glycine cleavage system H <=> Lipoylprotein + AMP + Diphosphate (R12433, EC 6.3.1.20). Catalysed by lipoate---protein ligase: PUV_05750, PUV_24320.
- Dihydrolipoate => Dihydrolipoyl-AMP. ATP + Dihydrolipoate <=> Dihydrolipoyl-AMP + Diphosphate (R12434). Catalysed by lipoate---protein ligase: PUV_05750, PUV_24320.
- (R)-Lipoate => Enzyme N6-(lipoyl)lysine. ATP + (R)-Lipoate + Lipoyl-carrier protein E2 <=> Enzyme N6-(lipoyl)lysine + AMP + Diphosphate (R12449, EC 6.3.1.20). Catalysed by lipoate---protein ligase: PUV_05750, PUV_24320.

[Modules complete in this genome]
- Glycine cleavage system (M00621)
- Pyruvate oxidation, pyruvate => acetyl-CoA (M00307)
